AGORA2 Gardnerella vaginalis JCP7672: Arginine and proline metabolism
Organism: Gardnerella vaginalis JCP7672
8 reactions and 6 genes.
Reactions are grouped by the subsystem they have in other AGORA2 strains.

1. 5-deoxyadenosine nuclosidase
   5-Deoxyadenosine + Water → 5-deoxyribose + Adenine  (cytoplasm)

2. Adenosylmethionine Decarboxylase, EC 4.1.1.50
   S-Adenosyl-L-methionine + proton → S-Adenosylmethioninamine + Carbon dioxide  (cytoplasm)
   Rhea 15984; KEGG R00178; MetaNetX MNXR95455

3. L-Erythro-4-Hydroxyglutamate:2-Oxoglutarate Aminotransferase, EC 2.6.1.1
   2-Oxoglutarate + erythro-4-hydroxy-L-glutamate(1-) → 4-hydroxy-2-oxoglutarate(2-) + L-glutamate  (cytoplasm)
   Genes: HMPREF1575_RS0106540
   MetaNetX MNXR33771

4. glutamate 5-kinase, EC 2.7.2.11
   ATP + L-glutamate → ADP + L-Glutamate 5-phosphate  (cytoplasm)
   Genes: HMPREF1575_RS03075
   MetaNetX MNXR32778

5. Glutamate-5-semialdehyde dehydrogenase, reversible, EC 1.2.1.41
   L-Glutamate 5-phosphate + proton + Nicotinamide adenine dinucleotide phosphate - reduced ⇌ L-Glutamate 5-semialdehyde + Nicotinamide adenine dinucleotide phosphate + hydrogenphosphate  (cytoplasm)
   Genes: HMPREF1575_RS03670
   MetaNetX MNXR2454

6. methylthioadenosine nucleosidase, EC 3.2.2.16
   5-Methylthioadenosine + Water → 5-Methylthio-D-ribose + Adenine  (cytoplasm)
   Genes: (HMPREF1575_RS01950 or HMPREF1575_RS00315) and (HMPREF1575_RS01950 or HMPREF1575_RS00315)
   MetaNetX MNXR3638

7. L-ProlineNADP+ 5-oxidoreductase, EC 1.5.1.2
   Nicotinamide adenine dinucleotide phosphate + L-proline ⇌ 1-Pyrroline-5-carboxylate + 2 proton + Nicotinamide adenine dinucleotide phosphate - reduced  (cytoplasm)
   Genes: HMPREF1575_RS05495
   MetaNetX MNXR7299

8. L-ProlineNAD+ 5-Oxidoreductase, EC 1.5.1.2, 1.5.99.8
   Nicotinamide adenine dinucleotide + L-proline → 1-Pyrroline-5-carboxylate + 2 proton + Nicotinamide adenine dinucleotide - reduced  (cytoplasm)
   Genes: HMPREF1575_RS05495
   Rhea 14108; KEGG R01248; MetaNetX MNXR102303

Genes: HMPREF1575_RS0106540, HMPREF1575_RS03670, HMPREF1575_RS03075, HMPREF1575_RS01950, HMPREF1575_RS00315, HMPREF1575_RS05495